EMBL GEMs Sinorhizobium medicae WSM419: Lipopolysaccharide Biosynthesis / Recycling
Organism: Sinorhizobium medicae WSM419
21 reactions and 14 genes.
The model file names no subsystems; reactions are grouped by the subsystem or pathway that their identifiers have in BiGG, VMH, KEGG or MetaCyc, so a group may be only a fragment of its pathway.

reaction | equation | compartment | EC | gene rule | PMID
3-deoxy -D-manno-octulosonic -acid 8-phosphate synthase | D-Arabinose 5-phosphate + H2O + Phosphoenolpyruvate -> 3-Deoxy-D-manno-octulosonate 8-phosphate + Phosphate | cytosol | 2.5.1.55 | YP_001326759.1 | -
3-deoxy-manno-octulosonate-8-phosphatase | H2O + 3-Deoxy-D-manno-octulosonate 8-phosphate -> 3-Deoxy-D-manno-2-octulosonate + Phosphate | cytosol | 3.1.3.45 | - | -
3-deoxy-manno-octulosonate cytidylyltransferase | CTP + 3-Deoxy-D-manno-2-octulosonate -> CMP-3-deoxy-D-manno-octulosonate + Diphosphate | cytosol | 2.7.7.38 | YP_001329080.1 | -
3-deoxy-D-manno-octulosonic acid transferase | CMP-3-deoxy-D-manno-octulosonate + 2,3,2'3'-Tetrakis(beta-hydroxymyristoyl)-D-glucosaminyl-1,6-beta-D-glucosamine 1,4'-bisphosphate -> CMP + H+ + KDO-lipid IV(A) | cytosol | 2.4.99.12 | YP_001326116.1 | -
3-deoxy-D-manno-octulosonic acid transferase | CMP-3-deoxy-D-manno-octulosonate + KDO-lipid IV(A) -> CMP + H+ + KDO(2)-lipid IV(A) | cytosol | 2.4.99.13 | YP_001326116.1 | -
Endotoxin Synthesis (lauroyl transferase) | Dodecanoyl-ACP (n-C12:0ACP) + KDO(2)-lipid IV(A) -> Acyl carrier protein + KDO(2)-lipid IV(A) with laurate | cytosol | 2.3.1.241 | - | -
UDP-N-acetylglucosamine acyltransferase | (R)-3-Hydroxytetradecanoyl-[acyl-carrier protein] + UDP-N-acetyl-D-glucosamine <-> Acyl carrier protein + UDP-3-O-(3-hydroxytetradecanoyl)-N-acetylglucosamine | cytosol | 2.3.1.129 | YP_001326827.1 or (YP_001326437.1 and YP_001326827.1) | -
UDP-3-O-acetylglucosamine deacetylase | H2O + UDP-3-O-(3-hydroxytetradecanoyl)-N-acetylglucosamine -> Acetate + UDP-3-O-(3-hydroxytetradecanoyl)-D-glucosamine | cytosol | 3.5.1.108 | YP_001327741.1 | -
UDP-3-O-(3-hydroxymyristoyl)glucosamine acyltransferase | (R)-3-Hydroxytetradecanoyl-[acyl-carrier protein] + UDP-3-O-(3-hydroxytetradecanoyl)-D-glucosamine -> Acyl carrier protein + H+ + UDP-2,3-bis(3-hydroxytetradecanoyl)glucosamine | cytosol | 2.3.1.191 | YP_001326825.1 | -
Lipid A disaccaride synthase | 2,3-Bis(3-hydroxytetradecanoyl)-beta-D-glucosaminyl 1-phosphate + UDP-2,3-bis(3-hydroxytetradecanoyl)glucosamine -> H+ + Lipid A Disaccharide + UDP | cytosol | 2.4.1.182 | YP_001326829.1 | -
Tetraacyldisaccharide 4'kinase | ATP + Lipid A Disaccharide -> ADP + H+ + 2,3,2'3'-Tetrakis(beta-hydroxymyristoyl)-D-glucosaminyl-1,6-beta-D-glucosamine 1,4'-bisphosphate | cytosol | 2.7.1.130 | YP_001326118.1 | -
UDP-sugar hydrolase | H2O + UDP-2,3-bis(3-hydroxytetradecanoyl)glucosamine -> 2 H+ + 2,3-Bis(3-hydroxytetradecanoyl)-beta-D-glucosaminyl 1-phosphate + UMP | cytosol | 3.6.1.54 | YP_001327234.1 | -
Endotoxin Synthesis (myristoyl transferase) | KDO(2)-lipid IV(A) with laurate + Myristoyl-ACP (n-C14:0ACP) -> Acyl carrier protein + KDO(2)-lipid (A) | cytosol | 2.3.1.243 | YP_001327406.1 | -
Lipid A transport via ABC system (periplasm) | ATP [cytosol] + H2O [cytosol] + KDO(2)-lipid (A) [cytosol] -> ADP [cytosol] + H+ [cytosol] + Phosphate [cytosol] + KDO(2)-lipid (A) [periplasm] | several | - | YP_001313725.1 or YP_001326413.1 | -
Phosphoethanolamine transferase (c-C16:1) | KDO(2)-lipid (A) + Phosphatidylethanolamine (dihexadec-9enoyl, n-C16:1) -> 1,2-Diacyl-sn-glycerol (dihexadec-9-enoyl, n-C16:1) + Phosphoethanolamine KDO(2)-lipid (A) | periplasm | - | YP_001314628.1 | -
Phosphoethanolamine lipid A transport via vector (periplasm to extracellular) | Phosphoethanolamine KDO(2)-lipid (A) [periplasm] -> Phosphoethanolamine KDO(2)-lipid (A) [extracellular space] | several | - | - | -
Phosphoethanolamine transferase (c-C16:1) | KDO(2)-lipid (A) + Phosphatidylethanolamine (dioctadec-11-enoyl, n-C18:1) -> 1,2-Diacyl-sn-glycerol (dioctadec-11-enoyl, n-C18:1) + Phosphoethanolamine KDO(2)-lipid (A) | periplasm | - | YP_001314628.1 | -
Galactosyltransferase LPS O antigen biosynthesis | Undecaprenyl phosphate + UDPgalactose -> UMP + Undecaprenyl-diphosphate-galactose | cytosol | - | - | -
Rhamnosyl transferase LPS O antigen biosynthesis | DTDP-L-rhamnose + Undecaprenyl-diphosphate-galactose -> DTDP + H+ + Undecaprenyl-diphosphate-galactose-rhamnose | cytosol | - | - | -
Mannosyl transferase LPS O antigen biosynthesis | GDP-D-mannose + Undecaprenyl-diphosphate-galactose-rhamnose -> GDP + H+ + Undecaprenyl-diphosphate-galactose-rhamnose-mannose | cytosol | - | - | -
Abequosyl transferase LPS O antigen biosynthesis | Undecaprenyl-diphosphate-galactose-rhamnose-mannose + CDP-abequose -> CDP + H+ + Undecaprenyl diphosphate galactose-rhamnose-mannose-abequose | cytosol | - | - | -

Genes: YP_001327406.1, YP_001329080.1, YP_001326759.1, YP_001313725.1, YP_001326413.1, YP_001326829.1, YP_001326116.1, YP_001314628.1, YP_001326118.1, YP_001326825.1, YP_001326827.1, YP_001326437.1, YP_001327741.1, YP_001327234.1